Ubiquitin mediated proteolysis - Cotesia typhae
KEGG pathway ctyp04120
Organism: Cotesia typhae (Eukaryotes > Animals > Insects > Hymenoptera)
Derived from the reference map by orthology, which does not show that the pathway is active here.
Only part of this genome's gene assignments is listed here.
Class: Genetic Information Processing > Folding, sorting and degradation

Genes:
141524719: ubiquitin-conjugating enzyme E2 R2 [K02207; EC 2.3.2.23]
Rpl40 (141533805): ubiquitin-large subunit ribosomal protein L40e [K02927]
Rps27a (141536695): (RefSeq) ribosomal protein S27A [K02977]
Skpa (141534358): (RefSeq) S-phase kinase associated protein 1 SKP1-related A [K03094]
141537518: S-phase kinase-associated protein 1-like [K03094]
Uba1 (141531922): (RefSeq) ubiquitin-like activating enzyme 1 [K03178; EC 6.2.1.45]
Cul1 (141532814): cullin 1 [K03347]
Shtd (141524164): anaphase-promoting complex subunit 1 [K03348]
Morula (141536939): anaphase-promoting complex subunit 2 [K03349]
Cdc27 (141534658): anaphase-promoting complex subunit 3 [K03350]
Apc4 (141525168): anaphase-promoting complex subunit 4 [K03351]
Cdc16 (141529267): anaphase-promoting complex subunit 6 [K03353]
Apc7 (141537582): anaphase-promoting complex subunit 7 [K03354]
Cdc23 (141537595): anaphase-promoting complex subunit 8 [K03355]
Apc10 (141537690): anaphase-promoting complex subunit 10 [K03357]
141528295: anaphase-promoting complex subunit 12 [K03359]
Slmb (141533312): F-box and WD-40 domain protein 1/11 [K03362]
Fzy (141527133): cell division cycle 20, cofactor of APC complex [K03363]
Roc1a (141526110): (RefSeq) regulator of cullins 1a isoform X1 [K03868; EC 2.3.2.32]
Cul3 (141531220): cullin 3 [K03869]
Cul2 (141532850): cullin 2 [K03870]
141530456: von Hippel-Lindau disease tumor supressor [K03871]
Eloc (141533912): elongin-C [K03872]
Elob (141529962): elongin-B [K03873]
Skp2 (141534332): F-box and leucine-rich repeat protein 1 (S-phase kinase-associated protein 2) [K03875]
141527054: E3 ubiquitin-protein ligase SIAH1 [K04506; EC 2.3.2.27]
141526100: ubiquitin-conjugating enzyme E2 J2 [K04554; EC 2.3.2.23]
Ubc7 (141534438): (RefSeq) ubiquitin conjugating enzyme 7 [K04555; EC 2.3.2.23]
Park (141529668): (RefSeq) E3 ubiquitin-protein ligase parkin [K04556; EC 2.3.2.31]
Ubc4 (141529002): (RefSeq) ubiquitin conjugating enzyme 4 isoform X1 [K04649; EC 2.3.2.23]
Smurf (141529836): (RefSeq) SMAD specific E3 ubiquitin protein ligase isoform X1 [K04678; EC 2.3.2.26]
Su(var)2-10 (141538116): E3 SUMO-protein ligase PIAS1 [K04706; EC 2.3.2.-]
Cbl (141530988): (RefSeq) E3 ubiquitin-protein ligase CBL isoform X1 [K04707; EC 2.3.2.27]
Su(dx) (141536980): (RefSeq) suppressor of deltex [K05633; EC 2.3.2.26]
Vih (141530134): (RefSeq) ubiquitin conjugating enzyme vih [K06688; EC 2.3.2.23]
Eff (141529502): (RefSeq) ubiquitin-conjugating enzyme E2 eff [K06689; EC 2.3.2.23]
Rhobtb (141528154): Rho-related BTB domain-containing protein 1/2 [K07868]
141536432: polyubiquitin [K08770]
141538346: polyubiquitin-B [K08770]
Stub1 (141523894): (RefSeq) STIP1 homology and U-box containing protein 1 [K09561; EC 2.3.2.27]
141524429: E3 ubiquitin-protein ligase COP1 [K10143; EC 2.3.2.27]
Rchy1 (141538577): (RefSeq) ring finger and CHY zinc finger domain containing 1 [K10144; EC 2.3.2.27]
Ago (141528802): (RefSeq) F-box and WD-40 domain protein 7 [K10260]
Keap1 (141534208): kelch-like protein 19 [K10456]
Abo (141535777): de-etiolated-1 [K10571]
Ubc6 (141530361): (RefSeq) ubiquitin conjugating enzyme 6 isoform X1 [K10573; EC 2.3.2.23]
Ube2g1 (141532332): (RefSeq) ubiquitin-conjugating enzyme E2G 1 [K10575; EC 2.3.2.23]
Ubce2h (141529477): (RefSeq) ubiquitin conjugating enzyme E2H [K10576; EC 2.3.2.23]
Lwr (141529999): ubiquitin-conjugating enzyme E2 I [K10577]
141531263: ubiquitin-conjugating enzyme E2 J1 [K10578; EC 2.3.2.23]
Ubce2m (141529166): (RefSeq) NEDD8-conjugating enzyme UbcE2M [K10579; EC 2.3.2.34]
141524816: ubiquitin-conjugating enzyme E2 N [K10580; EC 2.3.2.23]
141524525: (E3-independent) E2 ubiquitin-conjugating enzyme UBE2O [K10581; EC 2.3.2.24]
141526734: transmembrane protein 231 [K10582; EC 2.3.2.23]
141532510: ubiquitin-conjugating enzyme E2 Q2 [K10582; EC 2.3.2.23]
141538596: ubiquitin-conjugating enzyme E2 S [K10583; EC 2.3.2.23]
Bruce (141531223): (RefSeq) BIR repeat containing ubiquitin-conjugating enzyme isoform X1 [K10586; EC 2.3.2.23]
Ube3a (141525140): (RefSeq) ubiquitin protein ligase E3A [K10587; EC 2.3.2.26]
141525373: ubiquitin-protein ligase E3B isoform X1 [K10588; EC 2.3.2.26]
141535712: ubiquitin-protein ligase E3C [K10589; EC 2.3.2.26]
Ctrip (141536409): (RefSeq) E3 ubiquitin-protein ligase ctrip isoform X1 [K10590; EC 2.3.2.26]
Nedd4 (141524944): (RefSeq) E3 ubiquitin-protein ligase Nedd4 isoform X1 [K10591; EC 2.3.2.26]
Huwe1 (141527292): (RefSeq) HECT, UBA and WWE domain containing E3 ubiquitin protein ligase 1 isoform X1 [K10592; EC 2.3.2.26]
Hyd (141524900): (RefSeq) E3 ubiquitin-protein ligase hyd isoform X1 [K10593; EC 2.3.2.26]
Herc2 (141532811): (RefSeq) E3 ubiquitin-protein ligase HERC2 [K10595; EC 2.3.2.26]
Ube4b (141533684): (RefSeq) ubiquitination factor E4B [K10597; EC 2.3.2.27]
141524594: RING-type E3 ubiquitin-protein ligase PPIL2 [K10598; EC 5.2.1.8]
Prp19 (141534209): (RefSeq) pre-mRNA processing factor 19 [K10599; EC 2.3.2.27]
141533207: RING finger protein 37 [K10600; EC 2.3.2.27]
Sip3 (141532991): (RefSeq) septin interacting protein 3 isoform X1 [K10601; EC 2.3.2.27]
Fancl (141526125): (RefSeq) E3 ubiquitin-protein ligase Fancl [K10606; EC 2.3.2.27]
Cul4 (141535508): (RefSeq) cullin 4 [K10609]
Pic (141530748): DNA damage-binding protein 1 [K10610]
Cul5 (141527363): cullin 5 [K10612]
Herc4 (141537531): (RefSeq) HECT and RLD domain containing E3 ubiquitin ligase 4 isoform X1 [K10615; EC 2.3.2.26]
Aos1 (141524729): (RefSeq) SUMO1 activating enzyme subunit 1 [K10684; EC 6.2.1.45]
Uba2 (141528631): (RefSeq) ubiquitin-like activating enzyme 2 [K10685; EC 6.2.1.45]
Uba3 (141531169): (RefSeq) ubiquitin-like activating enzyme 3 [K10686; EC 6.2.1.64]
141535100: NEDD8-conjugating enzyme UBE2F [K10687; EC 2.3.2.34]
141524315: ubiquitin-conjugating enzyme E2 W isoform X1 [K10688; EC 2.3.2.23, 2.3.2.25]
Diap2 (141524904): baculoviral IAP repeat-containing protein 2/3 [K16060]
141524907: baculoviral IAP repeat-containing protein 7/8 [K16061]
Ubc2 (141524179): (RefSeq) ubiquitin conjugating enzyme 2 [K20217; EC 2.3.2.23]
141536257: anaphase-promoting complex subunit 15 [K25228]
